Organism: Synechococcus sp. PCC 11901
Source: CyanoCyc_PCC11901 (gene list; steps from MetaCyc) (computationally predicted pathway/genome database)

Reactions in order:
1. NAD+ + H2O + L-alanine => H+ + ammonium + NADH + pyruvate (EC 1.4.1.1)

Genes (1): FEK30_RS03530

This is the pathway L-alanine degradation IV

Identifier: PWY1-2
Pathway class: L-alanine Degradation
Linked pathways: pyruvate -> pyruvate decarboxylation to acetyl CoA I
Expected taxonomic range: Bacteria; Archaea
